L-dopa and L-dopachrome biosynthesis

Organism: Linum usitatissimum
Source: FlaxCyc enzyme list, placed on PMN pathways by enzyme name (computationally predicted pathway/genome database)

Identifier: PWY-6481
Synonyms: melanin biosynthesis (proximal phase)
Pathway class: Other Biosynthesis
Evidence in the reference record: computational

Reaction steps:
1. L-tyrosine + dioxygen => dopaquinone + H2O (EC 1.14.18.1; MONOPHENOL-MONOOXYGENASE-RXN)
   enzyme: tyrosinase, encoded by LUS10040444.G, LUS10005393.G, LUS10024121.G, LUS10038309.G
2. dopaquinone => H+ + leucodopachrome (RXN-8483; spontaneous)
3. leucodopachrome + dopaquinone => L-dopachrome + L-dopa (RXN-11369; spontaneous)

Genes (4): LUS10040444.G, LUS10005393.G, LUS10024121.G, LUS10038309.G
